Organism: Arabidopsis thaliana
Source: MapMan bin assignment (PLAZA 5.0)

Genes assigned to this bin (2):
- MBD11 (methyl-CPG-binding domain 11)
- MBD10 (methyl-CPG-binding domain 10)

MapMan bin: Chromatin organisation > DNA methylation > cytosine methylation reader activities > methylation reader (MBD10-11)
Identifier: 12.5.4.3
Parent bin: Chromatin organisation > DNA methylation > cytosine methylation reader activities
